Pathway: Peroxisome - Algirhabdus cladophorae
KEGG pathway acld04146
Organism: Algirhabdus cladophorae (Prokaryotes > Bacteria > Alphaproteobacteria > Algirhabdus)
Genes are placed on KEGG's reference pathway by orthology. The organism may not use every step.
Only part of this genome's gene assignments is listed here.
Class: Cellular Processes > Transport and catabolism

## Genes
- ACIRQ6_03105: NADP-dependent isocitrate dehydrogenase [K00031; EC 1.1.1.42]
- ACIRQ6_06975: NADP-dependent isocitrate dehydrogenase [K00031; EC 1.1.1.42]
- ACIRQ6_04280: hydroxymethylglutaryl-CoA lyase [K01640; EC 4.1.3.4]
- nudC (ACIRQ6_01320): NAD+ diphosphatase [K03426; EC 3.6.1.22]
